# Citrate cycle (TCA cycle) - Bidens hawaiensis
KEGG pathway bhw00020
Organism: Bidens hawaiensis (Eukaryotes > Plants > Eudicots > Daisy family)
Genes are placed on KEGG's reference pathway by orthology. The organism may not use every step.
Only part of this genome's gene assignments is listed here.
Class: Metabolism > Carbohydrate metabolism

## Citrate cycle, second carbon oxidation, 2-oxoglutarate => oxaloacetate (module M00011, complete in this genome)
(1) 2-Oxoglutarate + Enzyme N6-(lipoyl)lysine => [Dihydrolipoyllysine-residue succinyltransferase] S-succinyldihydrolipoyllysine. 2-Oxoglutarate + Thiamin diphosphate <=> 3-Carboxy-1-hydroxypropyl-ThPP + CO2 (R00621, EC 1.2.4.2). Catalysed by 2-oxoglutarate dehydrogenase E1 component: 143569261. Then: 3-Carboxy-1-hydroxypropyl-ThPP + Enzyme N6-(lipoyl)lysine <=> [Dihydrolipoyllysine-residue succinyltransferase] S-succinyldihydrolipoyllysine + Thiamin diphosphate (R03316, EC 1.2.4.2). Catalysed by 2-oxoglutarate dehydrogenase E1 component: 143569261. Alternatively: 2-Oxoglutarate + Enzyme N6-(lipoyl)lysine <=> [Dihydrolipoyllysine-residue succinyltransferase] S-succinyldihydrolipoyllysine + CO2 (R01700, EC 1.2.4.2). Catalysed by 2-oxoglutarate dehydrogenase E1 component: 143569261.
(2) [Dihydrolipoyllysine-residue succinyltransferase] S-succinyldihydrolipoyllysine <=> Succinyl-CoA + Enzyme N6-(dihydrolipoyl)lysine. Reaction R02570.
(3) Enzyme N6-(dihydrolipoyl)lysine <=> Enzyme N6-(lipoyl)lysine. Enzyme N6-(dihydrolipoyl)lysine + NAD+ <=> Enzyme N6-(lipoyl)lysine + NADH + H+ (R07618, EC 1.8.1.4). Catalysed by dihydrolipoyl dehydrogenase: 143583516.
(4) Succinyl-CoA <=> Succinate. GTP + Succinate + CoA <=> GDP + Orthophosphate + Succinyl-CoA (R00432, EC 6.2.1.4). Catalysed by succinyl-CoA synthetase beta subunit: 143595805, 143600193. Alternatively: ITP + Succinate + CoA <=> IDP + Orthophosphate + Succinyl-CoA (R00727, EC 6.2.1.4). Catalysed by succinyl-CoA synthetase beta subunit: 143595805, 143600193.
(5) Succinate <=> Fumarate. Quinone + Succinate <=> Hydroquinone + Fumarate (R02164, EC 1.3.5.1). Catalysed by succinate dehydrogenase (ubiquinone) cytochrome b560 subunit: 143600016.
(6) Fumarate <=> (S)-Malate. Reaction R01082.
(7) (S)-Malate <=> Oxaloacetate. (S)-Malate + NAD+ <=> Oxaloacetate + NADH + H+ (R00342, EC 1.1.1.37). Catalysed by malate dehydrogenase: 143557031, 143588731, 143590419, 143593818, 143600542; malate dehydrogenase: 143602704.

## Citrate cycle, first carbon oxidation, oxaloacetate => 2-oxoglutarate (module M00010, complete in this genome)
(1) Oxaloacetate + Acetyl-CoA <=> Citrate. Reaction R00351.
(2) Citrate <=> Isocitrate. Reaction R01325 then R01900 or R01324.
(3) Isocitrate => 2-Oxoglutarate. Isocitrate + NADP+ <=> Oxalosuccinate + NADPH + H+ (R01899, EC 1.1.1.42). Catalysed by isocitrate dehydrogenase: 143575588, 143579039, 143586523, 143622339. Then: Oxalosuccinate <=> 2-Oxoglutarate + CO2 (R00268, EC 1.1.1.42). Catalysed by isocitrate dehydrogenase: 143575588, 143579039, 143586523, 143622339. Alternatively: Isocitrate + NADP+ <=> 2-Oxoglutarate + CO2 + NADPH + H+ (R00267, EC 1.1.1.42). Catalysed by isocitrate dehydrogenase: 143575588, 143579039, 143586523, 143622339. Alternatively: Isocitrate + NAD+ <=> 2-Oxoglutarate + CO2 + NADH + H+ (R00709, EC 1.1.1.41). Catalysed by isocitrate dehydrogenase (NAD+): 143633418.

## Further reactions
- Pyruvate + Thiamin diphosphate => 2-(alpha-Hydroxyethyl)thiamine diphosphate. Pyruvate + Thiamin diphosphate <=> 2-(alpha-Hydroxyethyl)thiamine diphosphate + CO2 (R00014, EC 1.2.4.1). Catalysed by pyruvate dehydrogenase E1 component subunit beta: 143557249, 143564945, 143626028.
- 2-(alpha-Hydroxyethyl)thiamine diphosphate + Enzyme N6-(lipoyl)lysine <=> [Dihydrolipoyllysine-residue acetyltransferase] S-acetyldihydrolipoyllysine + Thiamin diphosphate (R03270, EC 1.2.4.1). Catalysed by pyruvate dehydrogenase E1 component subunit beta: 143557249, 143564945, 143626028.
- [Dihydrolipoyllysine-residue acetyltransferase] S-acetyldihydrolipoyllysine <=> Acetyl-CoA + Enzyme N6-(dihydrolipoyl)lysine. Acetyl-CoA + Enzyme N6-(dihydrolipoyl)lysine <=> CoA + [Dihydrolipoyllysine-residue acetyltransferase] S-acetyldihydrolipoyllysine (R02569, EC 2.3.1.12). Catalysed by pyruvate dehydrogenase E2 component (dihydrolipoyllysine-residue acetyltransferase): 143560206.
- Acetyl-CoA + Oxaloacetate <=> Citrate. ATP + Citrate + CoA <=> ADP + Orthophosphate + Acetyl-CoA + Oxaloacetate (R00352, EC 2.3.3.8). Catalysed by ATP citrate (pro-S)-lyase: 143558428.
- Oxaloacetate => Phosphoenolpyruvate. ATP + Oxaloacetate <=> ADP + Phosphoenolpyruvate + CO2 (R00341, EC 4.1.1.49). Catalysed by phosphoenolpyruvate carboxykinase (ATP): 143569584, 143622754.

## Modules complete in this genome
- Citrate cycle, first carbon oxidation, oxaloacetate => 2-oxoglutarate (M00010)
- Citrate cycle, second carbon oxidation, 2-oxoglutarate => oxaloacetate (M00011)
- Gluconeogenesis, oxaloacetate => fructose-6P (M00003)
